XMP biosynthesis via de novo pathway in Pontixanthobacter rizhaonensis

Class: Purine metabolism. Proteins placed by automatic annotation (unreviewed entries).

Sub-pathway: XMP from IMP
Step 1 of 1: IMP dehydrogenase (EC 1.1.1.205). Genes: guaB (HKD42_05910, A0A848QL89)
  IMP + NAD(+) + H2O = XMP + NADH + H(+) [RHEA:11708]
